Cofactor and Prosthetic Group Biosynthesis in Nitrincola nitratireducens AK23
Subsystem of EMBL GEMs Nitrincola nitratireducens AK23, a genome-scale metabolic model of Nitrincola nitratireducens AK23. It holds 123 reactions and 106 genes.
The model file names no subsystems; reactions are grouped by the subsystem or pathway that their identifiers have in BiGG, VMH, KEGG or MetaCyc, so a group may be only a fragment of its pathway.

- Chorismate + L-Glutamine -> 4-amino-4-deoxychorismate + L-Glutamate in the cytosol. 4-amino-4-deoxychorismate synthase (EC 2.6.1.85), encoded by WP_036509344.1 and WP_036512933.1.
- 4-amino-4-deoxychorismate -> 4-Aminobenzoate + H+ + Pyruvate in the cytosol. 4-aminobenzoate synthase (EC 4.1.3.38), encoded by WP_036510183.1 or WP_051514352.1.
- 4-Aminobenzoate + 6-hydroxymethyl-dihydropterin pyrophosphate -> Dihydropteroate + Diphosphate in the cytosol. Dihydropteroate synthase (EC 2.5.1.15), encoded by WP_036514231.1.
- ATP + Dihydropteroate + L-Glutamate -> ADP + 7,8-Dihydrofolate + H+ + Phosphate in the cytosol. Dihydrofolate synthase (EC 6.3.2.17), no gene assigned.
- 7,8-Dihydrofolate + H+ + NADPH <-> NADP+ + 5,6,7,8-Tetrahydrofolate in the cytosol. Dihydrofolate reductase (EC 1.5.1.3), encoded by WP_036509173.1 or WP_036511912.1.
- Glyceraldehyde 3-phosphate + H+ + Pyruvate -> CO2 + 1-deoxy-D-xylulose 5-phosphate in the cytosol. 1-deoxy-D-xylulose 5-phosphate synthase (EC 2.2.1.7), no gene assigned.
- 1-deoxy-D-xylulose 5-phosphate + H+ + NADPH -> 2-C-methyl-D-erythritol 4-phosphate + NADP+ in the cytosol. 1-deoxy-D-xylulose reductoisomerase (EC 1.1.1.267), no gene assigned.
- 2-C-methyl-D-erythritol 4-phosphate + CTP + H+ -> 4-(cytidine 5'-diphospho)-2-C-methyl-D-erythritol + Diphosphate in the cytosol. 2-C-methyl-D-erythritol 4-phosphate cytidylyltransferase (EC 2.7.7.60), no gene assigned.
- 4-(cytidine 5'-diphospho)-2-C-methyl-D-erythritol + ATP -> 2-phospho-4-(cytidine 5'-diphospho)-2-C-methyl-D-erythritol + ADP + H+ in the cytosol. 4-(cytidine 5'-diphospho)-2-C-methyl-D-erythritol kinase (EC 2.7.1.148), no gene assigned.
- 2-phospho-4-(cytidine 5'-diphospho)-2-C-methyl-D-erythritol -> 2-C-methyl-D-erythritol 2,4-cyclodiphosphate + CMP in the cytosol. 2-C-methyl-D-erythritol 2,4-cyclodiphosphate synthase (EC 4.6.1.12), no gene assigned.
- 2-C-methyl-D-erythritol 2,4-cyclodiphosphate + NADH -> 1-hydroxy-2-methyl-2-(E)-butenyl 4-diphosphate + H2O + NAD+ in the cytosol. 2C-methyl-D-erythritol 2,4 cyclodiphosphate dehydratase, encoded by WP_036507272.1.
- H+ + 1-hydroxy-2-methyl-2-(E)-butenyl 4-diphosphate + NADH -> Dimethylallyl diphosphate + H2O + NAD+ in the cytosol. 1-hydroxy-2-methyl-2-(E)-butenyl 4-diphosphate reductase (dmpp) (EC 1.17.1.2), encoded by WP_036506591.1.
- Dimethylallyl diphosphate + Isopentenyl diphosphate -> Geranyl diphosphate + Diphosphate in the cytosol. Dimethylallyltranstransferase (EC 2.5.1.1), no gene assigned.
- Geranyl diphosphate + Isopentenyl diphosphate -> Farnesyl diphosphate + Diphosphate in the cytosol. Geranyltranstransferase (EC 2.5.1.10), no gene assigned.
- Farnesyl diphosphate + H2O + Protoheme -> Heme O + Diphosphate in the cytosol. Heme O synthase (EC 2.5.1.-), encoded by WP_036508955.1.
- Farnesyl diphosphate + 5 Isopentenyl diphosphate -> All-trans-Octaprenyl diphosphate + 5 Diphosphate in the cytosol. Octaprenyl pyrophosphate synthase (EC 2.5.1.90), encoded by WP_036512103.1.
- 1,4-Dihydroxy-2-naphthoate + H+ + All-trans-Octaprenyl diphosphate -> 2-Demethylmenaquinol 8 + CO2 + Diphosphate in the cytosol. 1,4-dihydroxy-2-naphthoate octaprenyltransferase (EC 2.5.1.74), encoded by WP_051513793.1.
- 2-Demethylmenaquinol 8 + S-Adenosyl-L-methionine -> S-Adenosyl-L-homocysteine + H+ + Menaquinol 8 in the cytosol. S-adenosylmethione:2-demthylmenaquinole methyltransferase (menaquinone 8) (EC 2.1.1.163), encoded by WP_036511069.1.
- 4-Hydroxybenzoate + All-trans-Octaprenyl diphosphate -> 3-Octaprenyl-4-hydroxybenzoate + Diphosphate in the cytosol. Hydroxybenzoate octaprenyltransferase (EC 2.5.1.39), encoded by WP_036513474.1.
- 3-Octaprenyl-4-hydroxybenzoate + H+ -> 2-Octaprenylphenol + CO2 in the cytosol. Octaprenyl-hydroxybenzoate decarboxylase (EC 4.1.1.98), encoded by WP_036511872.1.
- 2-Octaprenylphenol + 0.5 O2 -> 2-Octaprenyl-6-hydroxyphenol in the cytosol. 2-Octaprenylphenol hydroxylase, encoded by WP_036513342.1.
- Farnesyl diphosphate + 8 Isopentenyl diphosphate -> 8 Diphosphate + Undecaprenyl diphosphate in the cytosol. Undecaprenyl diphosphate synthase (EC 2.5.1, 2.5.1.31, 2.5.1.), encoded by WP_081763721.1.
- H+ + 1-hydroxy-2-methyl-2-(E)-butenyl 4-diphosphate + NADH -> H2O + Isopentenyl diphosphate + NAD+ in the cytosol. 1-hydroxy-2-methyl-2-(E)-butenyl 4-diphosphate reductase (ipdp) (EC 1.17.1.2), encoded by WP_036506591.1.
- 1-deoxy-D-xylulose 5-phosphate + NAD+ + O-Phospho-4-hydroxy-L-threonine -> CO2 + H+ + 2 H2O + NADH + Pyridoxine 5'-phosphate + Phosphate in the cytosol. Pyridoxine 5'-phosphate synthase, encoded by WP_036506288.1 and WP_036509279.1.
- O2 + Pyridoxine 5'-phosphate -> Hydrogen peroxide + Pyridoxal 5'-phosphate in the cytosol. Pyridoxine 5'-phosphate oxidase (EC 1.4.3.5), encoded by WP_036510027.1 or WP_081763729.1.
- D-Alanine + Pyridoxal 5'-phosphate -> Pyridoxamine 5'-phosphate + Pyruvate in the cytosol. D-alanine transaminase, encoded by WP_036512063.1.
- H2O + O2 + Pyridoxamine 5'-phosphate -> Hydrogen peroxide + Ammonium + Pyridoxal 5'-phosphate in the cytosol. Pyridoxamine 5'-phosphate oxidase (EC 1.4.3.5), encoded by WP_036510027.1 or WP_081763729.1.
- L-Alanine + Pyridoxal 5'-phosphate -> Pyridoxamine 5'-phosphate + Pyruvate in the cytosol. Alanine transaminase, encoded by WP_036512063.1.
- ATP + L-Cysteine + 1-deoxy-D-xylulose 5-phosphate + L-Tyrosine -> 4-Methyl-5-(2-phosphoethyl)-thiazole + L-Alanine + AMP + CO2 + H+ + H2O + Diphosphate + 4-Hydroxy-benzyl alcohol in the cytosol. Thiazole phosphate synthesis, encoded by WP_036507456.1.
- 2-Methyl-4-amino-5-hydroxymethylpyrimidine diphosphate + 4-Methyl-5-(2-phosphoethyl)-thiazole + H+ -> Diphosphate + Thiamin monophosphate in the cytosol. Thiamine-phosphate diphosphorylase (EC 2.5.1.3), encoded by WP_036508040.1 or WP_036514400.1.
- ATP + Thiamin monophosphate -> ADP + Thiamine diphosphate in the cytosol. Thiamine-phosphate kinase (EC 2.7.4.16), encoded by WP_036507102.1.
- H2O + Thiamine diphosphate -> H+ + Phosphate + Thiamin monophosphate in the cytosol. Thiamin pyrophosphatase (EC 3.6.1.15), encoded by WP_036510794.1.
- 2 H2O + Thiamine diphosphate -> H+ + 2 Phosphate + Thiamin in the cytosol. Acidphosphatase (EC 3.1.3.2), no gene assigned.
- ATP + Thiamin -> ADP + H+ + Thiamin monophosphate in the cytosol. Thiamine kinase (EC 2.7.1.89), encoded by WP_036510839.1.
- ATP + L-Cysteine + L-Glutamate -> ADP + Gamma-L-Glutamyl-L-cysteine + H+ + Phosphate in the cytosol. Gamma-glutamylcysteine synthetase (EC 6.3.2.2), encoded by WP_051514471.1.
- ATP + Gamma-L-Glutamyl-L-cysteine + Glycine -> ADP + Reduced glutathione + H+ + Phosphate in the cytosol. Glutathione synthetase (EC 6.3.2.3), encoded by WP_036507632.1.
- Formaldehyde + Reduced glutathione <-> Hydroxymethylglutathione in the cytosol. Formaldehyde glutathione ligase (spontaneous) (EC 4.4.1.22), spontaneous (no gene).
- Hydroxymethylglutathione + NAD+ <-> S-Formylglutathione + H+ + NADH in the cytosol. Formaldehyde dehydrogenase (EC 1.1.1, 1.1.1.284), encoded by WP_036511153.1.
- S-Formylglutathione + H2O -> Formate + Reduced glutathione + H+ in the cytosol. S-Formylglutathione hydralase (EC 3.1.2.12), encoded by WP_036511156.1.
- Oxidized glutathione + H+ + NADPH <-> 2 Reduced glutathione + NADP+ in the cytosol. Glutathione oxidoreductase (EC 1.8.1.7), encoded by WP_036507163.1.
- ATP + L-Glutamate + TRNA (Glu) -> AMP + L-Glutamyl-tRNA(Glu) + Diphosphate in the cytosol. Glutamyl-tRNA synthetase (EC 6.1.1.24), encoded by WP_036510496.1 or WP_036514273.1.
- L-Glutamyl-tRNA(Glu) + H+ + NADPH -> L-Glutamate 1-semialdehyde + NADP+ + TRNA (Glu) in the cytosol. Glutamyl-tRNA reductase (EC 1.2.1.70), encoded by WP_036512622.1.
- L-Glutamate 1-semialdehyde <-> 5-Amino-4-oxopentanoate in the cytosol. Glutamate-1-semialdehyde aminotransferase (EC 5.4.3.8), encoded by WP_036514291.1.
- 2 5-Amino-4-oxopentanoate -> H+ + 2 H2O + Porphobilinogen in the cytosol. Porphobilinogen synthase (EC 4.2.1.24), encoded by WP_036511921.1.
- H2O + 4 Porphobilinogen -> Hydroxymethylbilane + 4 Ammonium in the cytosol. Hydroxymethylbilane synthase (EC 4.3.1.8), encoded by WP_036511951.1.
- Hydroxymethylbilane -> H2O + Uroporphyrinogen III in the cytosol. Uroporphyrinogen-III synthase (EC 4.2.1.75), encoded by WP_051514480.1.
- 2 S-Adenosyl-L-methionine + Uroporphyrinogen III -> 2 S-Adenosyl-L-homocysteine + Dihydrosirohydrochlorin + H+ in the cytosol. Uroporphyrinogen methyltransferase (EC 2.1.1.107), encoded by WP_036510401.1 or WP_036511877.1 or WP_051514392.1.
- Dihydrosirohydrochlorin + NAD+ -> H+ + NADH + Sirohydrochlorin in the cytosol. Sirohydrochlorin dehydrogenase (NAD) (EC 1.3.1.76), encoded by WP_036510401.1 or WP_051514392.1.
- Fe2+ + Sirohydrochlorin -> 3 H+ + Siroheme in the cytosol. Sirohydrochlorin ferrochelatase (EC 4.99.1.4), encoded by WP_036510401.1 or WP_051514392.1.
- 4 H+ + Uroporphyrinogen III -> 4 CO2 + Coproporphyrinogen III in the cytosol. Uroporphyrinogen decarboxylase (uroporphyrinogen III) (EC 4.1.1.37), encoded by WP_036512049.1.
- Coproporphyrinogen III + 2 H+ + O2 -> 2 CO2 + 2 H2O + Protoporphyrinogen IX in the cytosol. Coproporphyrinogen oxidase (O2 required) (EC 1.3.3.3), encoded by WP_036512862.1.
- 1.5 O2 + Protoporphyrinogen IX -> 3 H2O + Protoporphyrin in the cytosol. Protoporphyrinogen oxidase (aerobic) (EC 1.3.3.4), encoded by WP_036507527.1 or WP_036511065.1.
- Fe2+ + Protoporphyrin -> 2 H+ + Protoheme in the cytosol. Ferrochelatase (EC 4.99.1.1), encoded by WP_036509673.1.
- 2 S-Adenosyl-L-methionine + Coproporphyrinogen III -> 2 CO2 + 2 5'-Deoxyadenosine + 2 L-Methionine + Protoporphyrinogen IX in the cytosol. Oxygen Independent coproporphyrinogen-III oxidase (EC 1.3.99.22), encoded by WP_036507615.1.
- 5'-Deoxyadenosine + H2O -> 5'-deoxyribose + Adenine in the cytosol. 5'-deoxyadenosine nuclosidase, encoded by WP_051514358.1.
- L-Glutamate + 2-Oxo-3-hydroxy-4-phosphobutanoate <-> 2-Oxoglutarate + O-Phospho-4-hydroxy-L-threonine in the cytosol. O-Phospho-4-hydroxy-L-threonine:2-oxoglutarate aminotransferase (EC 2.6.1.52), encoded by WP_036509423.1.
- H2O + O-Phospho-4-hydroxy-L-threonine -> 4-Hydroxy-L-threonine + Phosphate in the cytosol. 4-Hydroxy-L-threonine synthase (EC 4.2.3.1), encoded by WP_036513957.1.
- 4-Hydroxy-L-threonine + ATP -> ADP + H+ + O-Phospho-4-hydroxy-L-threonine in the cytosol. 4-Hydroxy-L-threonine kinase (EC 2.7.1), no gene assigned.
- 2-Demethylmenaquinone 8 + S-Adenosyl-L-methionine -> S-Adenosyl-L-homocysteine + H+ + Menaquinone 8 in the cytosol. S-adenosylmethione:2-demethylmenaquinone methyltransferase, encoded by WP_036510152.1 or WP_036511069.1.
- 5-amino-1-(5-phospho-D-ribosyl)imidazole + H2O -> 4-Amino-2-methyl-5-phosphomethylpyrimidine + 2 Formate + 4 H+ in the cytosol. 4-amino-2-methyl-5-phosphomethylpyrimidine synthetase, encoded by WP_036514398.1.
- 4-Amino-2-methyl-5-phosphomethylpyrimidine + ATP -> 2-Methyl-4-amino-5-hydroxymethylpyrimidine diphosphate + ADP in the cytosol. Phosphomethylpyrimidine kinase (EC 2.7.4.7), encoded by WP_036514400.1.
- 2-Methyl-4-amino-5-hydroxymethylpyrimidine diphosphate + H2O -> 4-Amino-2-methyl-5-phosphomethylpyrimidine + H+ + Phosphate in the cytosol. 2-Methyl-4-amino-5-hydroxymethylpyrimidine diphosphatase, encoded by WP_036510794.1.
- 5-amino-1-(5-phospho-D-ribosyl)imidazole + H2O + NAD+ -> 4-Amino-2-methyl-5-phosphomethylpyrimidine + 2 Formate + 3 H+ + NADH in the cytosol. 4-amino-2-methyl-5-phosphomethylpyrimidine synthetase, encoded by WP_036514398.1.
- L-Aspartate + O2 -> H+ + Hydrogen peroxide + Iminoaspartate in the cytosol. L-aspartate oxidase (EC 1.4.3.16), encoded by WP_036509255.1.
- Dihydroxyacetone phosphate + Iminoaspartate -> 2 H2O + Phosphate + Quinolinate in the cytosol. Quinolinate synthase (EC 2.5.1.72), no gene assigned.
- 2 H+ + 5-Phospho-alpha-D-ribose 1-diphosphate + Quinolinate -> CO2 + Nicotinate D-ribonucleotide + Diphosphate in the cytosol. Nicotinate-nucleotide diphosphorylase (carboxylating) (EC 2.4.2.19), encoded by WP_036508553.1.
- L-Cysteine + Dethiobiotin -> L-Alanine + Biotin + 2 H+ in the cytosol. Biotin synthase (ala-L producing), encoded by WP_036509367.1.
- Dethiobiotin + 2 Sulfur <-> Biotin + Hydrogen sulfide in the cytosol. Biotin synthase (EC 2.8.1.6), encoded by WP_036508980.1.
- S-Adenosyl-L-methionine + Dethiobiotin + Sulfur -> Biotin + 5'-Deoxyadenosine + H+ + L-Methionine in the cytosol. Biotin synthase (EC 2.8.1.6), encoded by WP_036509367.1.
- Chorismate -> 4-Hydroxybenzoate + Pyruvate in the cytosol. Chorismate pyruvate lyase (EC 4.1.3.40), encoded by WP_051514599.1.
- GTP + H2O -> Cyclic pyranopterin monophosphate + Diphosphate in the cytosol. Cyclic pyranopterin monophosphate synthase (EC 4.1.99.18), encoded by WP_036513137.1 and WP_051514632.1.
- Cyclic pyranopterin monophosphate + Cu2+ + 2 MoaD Protein with thiocarboxylate -> 5 H+ + 2 MoaD Protein with carboxylate + Molybdopterin in the cytosol. Molybdopterin synthase, no gene assigned.
- ATP + H+ + MoaD Protein with carboxylate -> MoaD Protein with bound AMP + Diphosphate in the cytosol. Molybdopterin synthase sulfurylase, encoded by WP_036509810.1 or WP_036512628.1.
- IscS with bound sulfur + MoaD Protein with bound AMP + NADH -> AMP + IscS sulfur acceptor protein + MoaD Protein with thiocarboxylate + NAD+ in the cytosol. MoaD sulfuration (nadh, assumed), no gene assigned.
- L-Cysteine + IscS sulfur acceptor protein -> L-Alanine + IscS with bound sulfur in the cytosol. ISC Cysteine desulfuration, encoded by WP_051514210.1.
- ATP + H+ + Molybdopterin -> Adenylated molybdopterin + Diphosphate in the cytosol. Molybdopterin adenylyltransferase (EC 2.7.7.75), encoded by WP_036513125.1 or WP_036513879.1.
- Molybdenum cofactor + Adenylated molybdopterin -> AMP + Bis-molybdenum cofactor + Cu2+ in the cytosol. Bis-molybdenum cofactor synthase, encoded by WP_051514569.1 or WP_081763929.1.
- Bis-molybdenum cofactor + GTP + H+ -> Bis-molybdopterin mono-guanine dinucleotide + Diphosphate in the cytosol. Bis-molybdopterin guanine dinucleotide synthase (single GDP), encoded by WP_036513112.1 or WP_036513133.1 or (WP_036513133.1 and WP_036513135.1).
- Bis-molybdopterin mono-guanine dinucleotide + GTP + H+ -> Bis-molybdopterin guanine dinucleotide + Diphosphate in the cytosol. Bis-molybdopterin guanine dinucleotide synthase, encoded by WP_036513112.1 or WP_036513133.1 or (WP_036513133.1 and WP_036513135.1).
- 2 H+ + Molybdate + Adenylated molybdopterin -> AMP + Cu2+ + H2O + Molybdenum cofactor in the cytosol. Molybdenum cofactor synthase, encoded by WP_051514569.1 or WP_081763929.1.
- D-Ribulose 5-phosphate -> 3,4-dihydroxy-2-butanone 4-phosphate + Formate + H+ in the cytosol. 3,4-Dihydroxy-2-butanone-4-phosphate synthase (EC 4.1.99.12), encoded by WP_036512069.1.
- 4-(1-D-Ribitylamino)-5-aminouracil + 3,4-dihydroxy-2-butanone 4-phosphate -> 6,7-Dimethyl-8-(1-D-ribityl)lumazine + 2 H2O + Phosphate in the cytosol. Riboflavin synthase (EC 2.5.1.78), encoded by WP_036512071.1.
- 2 6,7-Dimethyl-8-(1-D-ribityl)lumazine -> 4-(1-D-Ribitylamino)-5-aminouracil + Riboflavin in the cytosol. Riboflavin synthase (EC 2.5.1.9), encoded by WP_036512067.1.
- H+ + NADPH + Riboflavin -> NADP+ + Reduced riboflavin in the cytosol. Flavin reductase (EC 1.5.1.41), encoded by WP_036511874.1.
- ATP + Riboflavin -> ADP + FMN + H+ in the cytosol. Riboflavin kinase (EC 2.7.1.26), encoded by WP_036512118.1 or WP_051513915.1.
- ATP + FMN + H+ -> FAD + Diphosphate in the cytosol. FMN adenylyltransferase (EC 2.7.7.2), encoded by WP_036512118.1.
- FMN + H+ + NADH -> Reduced FMN + NAD+ in the cytosol. FMN reductase (EC 1.5.1.42), encoded by WP_036509687.1 or WP_036511874.1.
- FMN + H+ + NADPH -> Reduced FMN + NADP+ in the cytosol. FMN reductase (EC 1.5.1.39), encoded by WP_036511874.1.
- D-Erythrose 4-phosphate + H2O + NAD+ <-> 4-Phospho-D-erythronate + 2 H+ + NADH in the cytosol. Erythrose 4-phosphate dehydrogenase (EC 1.2.1.72), encoded by WP_036507638.1 or WP_036513491.1.
- 4-Phospho-D-erythronate + NAD+ <-> H+ + NADH + 2-Oxo-3-hydroxy-4-phosphobutanoate in the cytosol. Erythronate 4-phosphate (4per) dehydrogenase (EC 1.1.1.290), no gene assigned.
- FAD + H+ + NADH -> FADH2 + NAD+ in the cytosol. FAD reductase (EC 1.5.1.45), encoded by WP_036511874.1.
- GTP + H2O -> 2-Amino-4-hydroxy-6-(erythro-1,2,3-trihydroxypropyl)dihydropteridine triphosphate + Formate + H+ in the cytosol. GTP cyclohydrolase I (EC 3.5.4.16), encoded by WP_036508969.1 or WP_036510078.1.
- 2-Amino-4-hydroxy-6-(erythro-1,2,3-trihydroxypropyl)dihydropteridine triphosphate + H2O -> Dihydroneopterin monophosphate + H+ + Diphosphate in the cytosol. Dihydroneopterin triphosphate pyrophosphatase (EC 3.6.1.67), encoded by WP_036511468.1 or WP_036511904.1 or WP_051513993.1 or WP_051514344.1.
- Dihydroneopterin monophosphate + H2O -> Dihydroneopterin + Phosphate in the cytosol. Dihydroneopterin monophosphate dephosphorylase (EC 3.6.1.-), encoded by WP_036511468.1 or WP_036511904.1 or WP_051513993.1 or WP_051514344.1.
- Dihydroneopterin <-> 6-hydroxymethyl dihydropterin + Glycolaldehyde in the cytosol. Dihydroneopterin aldolase reversible (EC 4.1.2.25), encoded by WP_036509608.1.
- 6-hydroxymethyl dihydropterin + ATP -> 6-hydroxymethyl-dihydropterin pyrophosphate + AMP + H+ in the cytosol. 6-hydroxymethyl-dihydropterin pyrophosphokinase (EC 2.7.6.3), encoded by WP_036514269.1 or WP_051514317.1.
- GTP + 3 H2O -> 2,5-Diamino-6-(ribosylamino)-4-(3H)-pyrimidinone 5'-phosphate + Formate + 2 H+ + Diphosphate in the cytosol. GTP cyclohydrolase II (25drapp) (EC 3.5.4.25), encoded by WP_036512081.1.
- 2,5-Diamino-6-(ribosylamino)-4-(3H)-pyrimidinone 5'-phosphate + H+ + H2O -> 5-Amino-6-(5'-phosphoribosylamino)uracil + Ammonium in the cytosol. Diaminohydroxyphosphoribosylaminopryrimidine deaminase (25drapp) (EC 3.5.4.26), encoded by WP_036512065.1.
- 5-Amino-6-(5'-phosphoribosylamino)uracil + H+ + NADPH -> 5-Amino-6-(5'-phosphoribitylamino)uracil + NADP+ in the cytosol. 5-amino-6-(5-phosphoribosylamino)uracil reductase (EC 1.1.1.193), encoded by WP_036512065.1.
- 5-Amino-6-(5'-phosphoribitylamino)uracil + H2O -> 4-(1-D-Ribitylamino)-5-aminouracil + Phosphate in the cytosol. Pyrimidine phosphatase (EC 3.1.3.-), no gene assigned.
- ATP + GTP -> AMP + Guanosine 3'-diphosphate 5'-triphosphate + H+ in the cytosol. GTP diphosphokinase (EC 2.7.6.5), encoded by WP_036509287.1.
- Guanosine 3'-diphosphate 5'-triphosphate + H2O -> H+ + Phosphate + Guanosine 3',5'-bis(diphosphate) in the cytosol. Guanosine-5'-triphosphate,3'-diphosphate diphosphatase (EC 3.6.1.40), no gene assigned.
- H2O + Guanosine 3',5'-bis(diphosphate) -> GDP + Diphosphate in the cytosol. Guanosine-3',5'-bis(diphosphate) 3'-diphosphatase (EC 3.1.7.2), encoded by WP_036511824.1.
- 4-Amino-5-hydroxymethyl-2-methylpyrimidine + ATP -> 4-Amino-2-methyl-5-phosphomethylpyrimidine + ADP + H+ in the cytosol. Hydroxymethylpyrimidine kinase (ATP) (EC 2.7.1.49), encoded by WP_036514400.1.
- 3-Methyl-2-oxobutanoate + H2O + 5,10-Methylenetetrahydrofolate -> 2-Dehydropantoate + 5,6,7,8-Tetrahydrofolate in the cytosol. 3-methyl-2-oxobutanoate hydroxymethyltransferase (EC 2.1.2.11), no gene assigned.
- 2-Dehydropantoate + H+ + NADPH -> NADP+ + (R)-Pantoate in the cytosol. 2-dehydropantoate 2-reductase (EC 1.1.1.169), encoded by WP_051514491.1.
- Beta-Alanine + ATP + (R)-Pantoate -> AMP + H+ + (R)-Pantothenate + Diphosphate in the cytosol. Pantothenate synthase (EC 6.3.2.1), encoded by WP_036514267.1.
- ATP + (R)-Pantothenate -> D-4'-Phosphopantothenate + ADP + H+ in the cytosol. Pantothenate kinase (EC 2.7.1.33), encoded by WP_051514478.1.
- H2O + NAD+ -> AMP + 2 H+ + NMN in the cytosol. NAD diphosphatase (EC 3.6.1.9), encoded by WP_051514369.1.
- ATP + NAD+ -> ADP + H+ + NADP+ in the cytosol. NAD kinase (EC 2.7.1.23), encoded by WP_036507060.1.
- ATP + Deamino-NAD+ + Ammonium -> AMP + H+ + NAD+ + Diphosphate in the cytosol. NAD synthase (nh3) (EC 6.3.1.5), encoded by WP_051514489.1.
- H2O + Nicotinamide -> Nicotinate + Ammonium in the cytosol. Nicotinamidase (EC 3.5.1.19), encoded by WP_036511194.1.
- O-Succinylbenzoyl-CoA -> CoA + 1,4-Dihydroxy-2-naphthoate in the cytosol. Naphthoate synthase (EC 4.1.3.36), encoded by WP_036506547.1.
- N-((R)-4-Phosphopantothenoyl)-L-cysteine + H+ -> CO2 + Pantetheine 4'-phosphate in the cytosol. Phosphopantothenoylcysteine decarboxylase (EC 4.1.1.36), no gene assigned.
- ATP + H+ + Pantetheine 4'-phosphate -> Dephospho-CoA + Diphosphate in the cytosol. Pantetheine-phosphate adenylyltransferase (EC 2.7.7.3), encoded by WP_036511785.1.
- ATP + Dephospho-CoA -> ADP + CoA + H+ in the cytosol. Dephospho-CoA kinase (EC 2.7.1.24), encoded by WP_089503585.1.
- [2Fe-2S] iron-sulfur cluster + S-Adenosyl-L-methionine + Dethiobiotin -> [2Fe-1S] desulfurated iron-sulfur cluster + Biotin + 5'-Deoxyadenosine + H+ + L-Methionine in the cytosol. Biotin synthase, encoded by WP_036509367.1.
- [2Fe-1S] desulfurated iron-sulfur cluster + ATP + H2O + SufBCD scaffold complex + SufSE with bound sulfur -> ADP + 5 H+ + Phosphate + SufBCD with bound [2Fe-2S] cluster + SufSE sulfur acceptor complex in the cytosol. SUF [2Fe-2S] regeneration, no gene assigned.
- 4 H+ + SufBCD with bound [2Fe-2S] cluster -> [2Fe-2S] iron-sulfur cluster + SufBCD scaffold complex in the cytosol. SUF [2Fe-2S] Transfer, no gene assigned.
- L-Cysteine + SufSE sulfur acceptor complex -> L-Alanine + SufSE with bound sulfur in the cytosol. SUF Cysteine desulfuration, encoded by WP_036508512.1 and WP_036508519.1.
- FADH2 + 2 Fe3+ -> FAD + 2 Fe2+ + 2 H+ in the cytosol. Fe(III) reduction, encoded by WP_036511874.1.
- [3Fe-4S] damaged iron-sulfur cluster + Fe2+ -> [4Fe-4S] iron-sulfur cluster in the cytosol. Iron-sulfur cluster repair, encoded by WP_036513830.1.
- 2 [4Fe-4S] iron-sulfur cluster + 2 H+ + Hydrogen peroxide -> 2 [3Fe-4S] damaged iron-sulfur cluster + 2 Fe3+ + 2 H2O in the cytosol. Iron-sulfur cluster damage (peroxide, spontaneous), spontaneous (no gene).